Organism: Thalassotalea litorea. Proteins placed by automatic annotation (unreviewed entries).

Member: glucose-1-phosphate adenylyltransferase (EC 2.7.7.27). Genes: glgC (FE810_04800, A0A5R9IY27)
  alpha-D-glucose 1-phosphate + ATP + H(+) = ADP-alpha-D-glucose + diphosphate [RHEA:12120]
Other members. Genes: glgB (FE810_08545, A0A5R9IQ27)

Pathway: glycogen biosynthesis (glycan biosynthesis) in Thalassotalea litorea.
